Alanine, aspartate and glutamate metabolism - Paraburkholderia phymatum
KEGG pathway bph00250
Organism: Paraburkholderia phymatum (Prokaryotes > Bacteria > Betaproteobacteria > Paraburkholderia)
The steps and any description are KEGG's general ones. This genome's genes are matched to them by orthology.
Class: Metabolism > Amino acid metabolism

GABA (gamma-Aminobutyrate) shunt (module M00027, partly present):
1) L-Glutamate => 4-Aminobutanoate. Reaction R00261. No gene is listed for this step.
2) 4-Aminobutanoate <=> Succinate semialdehyde. 4-Aminobutanoate + 2-Oxoglutarate <=> Succinate semialdehyde + L-Glutamate (R01648, EC 2.6.1.19). Catalysed by 4-aminobutyrate aminotransferase: Bphy_4618, Bphy_4851.
3) Succinate semialdehyde => Succinate. Succinate semialdehyde + NAD+ + H2O <=> Succinate + NADH + H+ (R00713, EC 1.2.1.16). Catalysed by succinate-semialdehyde dehydrogenase / glutarate-semialdehyde dehydrogenase: Bphy_3225, Bphy_4617, Bphy_4850, Bphy_5440, Bphy_6572, Bphy_6819, Bphy_6851. Alternatively: Succinate semialdehyde + NADP+ + H2O <=> Succinate + NADPH + H+ (R00714, EC 1.2.1.16, 1.2.1.79). Catalysed by succinate-semialdehyde dehydrogenase / glutarate-semialdehyde dehydrogenase: Bphy_3225, Bphy_4617, Bphy_4850, Bphy_5440, Bphy_6572, Bphy_6819, Bphy_6851.

Further reactions:
L-Glutamate <=> Ammonia + 2-Oxoglutarate. L-Glutamate + NAD+ + H2O <=> 2-Oxoglutarate + Ammonia + NADH + H+ (R00243, EC 1.4.1.2, 1.4.1.3). Catalysed by glutamate dehydrogenase (NAD(P)+): Bphy_2574; glutamate dehydrogenase: Bphy_4626.
L-Glutamate <=> Ammonia + 2-Oxoglutarate. L-Glutamate + NADP+ + H2O <=> 2-Oxoglutarate + Ammonia + NADPH + H+ (R00248, EC 1.4.1.13, 1.4.1.3). Catalysed by glutamate dehydrogenase (NAD(P)+): Bphy_2574; glutamate synthase (NADPH) large chain: Bphy_2788; glutamate synthase (NADPH) small chain: Bphy_2787.
L-Glutamine + 2-Oxoglutarate => L-Glutamate. 2 L-Glutamate + NADP+ <=> L-Glutamine + 2-Oxoglutarate + NADPH + H+ (R00114, EC 1.4.1.13). Catalysed by glutamate synthase (NADPH) large chain: Bphy_2788; glutamate synthase (NADPH) small chain: Bphy_2787.
L-Glutamate => L-Glutamine. ATP + L-Glutamate + Ammonia <=> ADP + Orthophosphate + L-Glutamine (R00253, EC 6.3.1.2). Catalysed by glutamine synthetase: Bphy_1481, Bphy_3572, Bphy_5918, Bphy_6981, Bphy_7784.
L-Glutamine => Ammonia + L-Glutamate. L-Glutamine + H2O <=> L-Glutamate + Ammonia (R00256, EC 3.5.1.2, 6.3.5.5). Catalysed by glutaminase: Bphy_5773; carbamoyl-phosphate synthase large subunit: Bphy_0874; carbamoyl-phosphate synthase small subunit: Bphy_0873.
L-Glutamine => Carbamoyl phosphate. 2 ATP + L-Glutamine + HCO3- + H2O <=> 2 ADP + Orthophosphate + L-Glutamate + Carbamoyl phosphate (R00575, EC 6.3.5.5). Catalysed by carbamoyl-phosphate synthase large subunit: Bphy_0874; carbamoyl-phosphate synthase small subunit: Bphy_0873.
L-Glutamine => D-Glucosamine 6-phosphate. L-Glutamine + D-Fructose 6-phosphate <=> L-Glutamate + D-Glucosamine 6-phosphate (R00768, EC 2.6.1.16). Catalysed by glutamine---fructose-6-phosphate transaminase (isomerizing): Bphy_0294, Bphy_2890.
L-Glutamine => 5-Phosphoribosylamine. 5-Phosphoribosylamine + Diphosphate + L-Glutamate <=> L-Glutamine + 5-Phospho-alpha-D-ribose 1-diphosphate + H2O (R01072, EC 2.4.2.14). Catalysed by amidophosphoribosyltransferase: Bphy_4381, Bphy_7471.
(S)-1-Pyrroline-5-carboxylate <=> L-Glutamate. (S)-1-Pyrroline-5-carboxylate + NAD+ + 2 H2O <=> L-Glutamate + NADH + H+ (R00707, EC 1.2.1.88). Catalysed by RHH-type transcriptional regulator, proline utilization regulon repressor / proline dehydrogenase / delta 1-pyrroline-5-carboxylate dehydrogenase: Bphy_3018.
(S)-1-Pyrroline-5-carboxylate <=> L-Glutamate. (S)-1-Pyrroline-5-carboxylate + NADP+ + 2 H2O <=> L-Glutamate + NADPH + H+ (R00708, EC 1.2.1.88). Catalysed by RHH-type transcriptional regulator, proline utilization regulon repressor / proline dehydrogenase / delta 1-pyrroline-5-carboxylate dehydrogenase: Bphy_3018.
L-Alanine <=> Pyruvate. L-Alanine + 2-Oxoglutarate <=> Pyruvate + L-Glutamate (R00258, EC 2.6.1.2). Catalysed by alanine-synthesizing transaminase: Bphy_0930.
Pyruvate => L-Alanine. L-Alanine + NAD+ + H2O <=> Pyruvate + Ammonia + NADH + H+ (R00396, EC 1.4.1.1). Catalysed by alanine dehydrogenase: Bphy_5016.
L-Alanine => Pyruvate. L-Alanine + Glyoxylate <=> Pyruvate + Glycine (R00369, EC 2.6.1.44). Catalysed by alanine-glyoxylate transaminase / serine-glyoxylate transaminase / serine-pyruvate transaminase: Bphy_2424, Bphy_4253, Bphy_5929.
L-Aspartate => Oxaloacetate. L-Aspartate + H2O + Oxygen <=> Oxaloacetate + Ammonia + Hydrogen peroxide (R00357, EC 1.4.3.16). Catalysed by L-aspartate oxidase: Bphy_0582.
L-Asparagine => L-Aspartate. L-Asparagine + H2O <=> L-Aspartate + Ammonia (R00485, EC 3.5.1.1). Catalysed by L-asparaginase: Bphy_1624; L-asparaginase / beta-aspartyl-peptidase: Bphy_4227.
L-Aspartate => Fumarate. L-Aspartate <=> Fumarate + Ammonia (R00490, EC 4.3.1.1). Catalysed by aspartate ammonia-lyase: Bphy_5639.
L-Aspartate <=> D-Aspartate (R00491, EC 5.1.1.13). Catalysed by aspartate racemase: Bphy_5339, Bphy_5638, Bphy_5991.
L-Aspartate => N6-(1,2-Dicarboxyethyl)-AMP. GTP + IMP + L-Aspartate <=> GDP + Orthophosphate + N6-(1,2-Dicarboxyethyl)-AMP (R01135, EC 6.3.4.4). Catalysed by adenylosuccinate synthase: Bphy_1409.
N6-(1,2-Dicarboxyethyl)-AMP => Fumarate. N6-(1,2-Dicarboxyethyl)-AMP <=> Fumarate + AMP (R01083, EC 4.3.2.2). Catalysed by adenylosuccinate lyase: Bphy_2576.
L-Aspartate => N-Carbamoyl-L-aspartate. Carbamoyl phosphate + L-Aspartate <=> Orthophosphate + N-Carbamoyl-L-aspartate (R01397, EC 2.1.3.2). Catalysed by aspartate carbamoyltransferase catalytic subunit: Bphy_2324, Bphy_4730.
L-Aspartate => N-(L-Arginino)succinate. ATP + L-Citrulline + L-Aspartate <=> AMP + Diphosphate + N-(L-Arginino)succinate (R01954, EC 6.3.4.5). Catalysed by argininosuccinate synthase: Bphy_5499.
N-(L-Arginino)succinate => Fumarate. N-(L-Arginino)succinate <=> Fumarate + L-Arginine (R01086, EC 4.3.2.1). Catalysed by argininosuccinate lyase: Bphy_2183.

Compounds on the reference map, across all species:
Ammonia; Pyruvate; L-Glutamate; 2-Oxoglutarate; Oxaloacetate; L-Alanine; Succinate; L-Aspartate; L-Glutamine; Fumarate; L-Asparagine; Citrate; Carbamoyl phosphate; Succinate semialdehyde; 4-Aminobutanoate; D-Glucosamine 6-phosphate; D-Aspartate; N-Carbamoyl-L-aspartate; 2-Oxoglutaramate; N-Acetyl-L-aspartate; 2-Oxosuccinamate; 5-Phosphoribosylamine; N-(L-Arginino)succinate; N6-(1,2-Dicarboxyethyl)-AMP; (S)-1-Pyrroline-5-carboxylate; N-Acetylaspartylglutamate; beta-Citryl-L-glutamate; N-Acetylaspartylglutamylglutamate

Related pathways:
Glycolysis / Gluconeogenesis; Citrate cycle (TCA cycle); Arginine biosynthesis; Purine metabolism; Pyrimidine metabolism; Glycine, serine and threonine metabolism; Monobactam biosynthesis; Lysine biosynthesis; Arginine and proline metabolism; Histidine metabolism; beta-Alanine metabolism; Cyanoamino acid metabolism; D-Amino acid metabolism; Glutathione metabolism; Amino sugar and nucleotide sugar metabolism; Pyruvate metabolism; Glyoxylate and dicarboxylate metabolism; Butanoate metabolism; C5-Branched dibasic acid metabolism; Nicotinate and nicotinamide metabolism; Pantothenate and CoA biosynthesis; Porphyrin metabolism; Nitrogen metabolism
